NAD(+) biosynthesis in Entamoeba histolytica HM-1:IMSS

Class: Cofactor biosynthesis. Proteins placed by automatic annotation (unreviewed entries).

Sub-pathway: nicotinate D-ribonucleotide from nicotinate
Step 1 of 1: nicotinate phosphoribosyltransferase (EC 6.3.4.21). Genes: EHI_023260 (C4LUN7)
  5-phospho-alpha-D-ribose 1-diphosphate + nicotinate + ATP + H2O = nicotinate beta-D-ribonucleotide + ADP + phosphate + diphosphate [RHEA:36163]

Sub-pathway: deamido-NAD(+) from nicotinate D-ribonucleotide
Step 1 of 1: nicotinate-nucleotide adenylyltransferase (EC 2.7.7.18); nicotinamide-nucleotide adenylyltransferase (EC 2.7.7.1). Genes: EHI_010950 (B1N570)
  nicotinate beta-D-ribonucleotide + ATP + H(+) = deamido-NAD(+) + diphosphate [RHEA:22860]
  beta-nicotinamide D-ribonucleotide + ATP + H(+) = diphosphate + NAD(+) [RHEA:21360]

Not placed at a step:
Other members. Genes: EHI_134830 (C4M032)
